A KEGG organism pathway
Organism: Pontibacillus sp. HMF3514 (Prokaryotes > Bacteria > Bacilli > Pontibacillus)
Projected from a reference pathway through KEGG orthologs, so not all of it need apply to this organism.

[Reaction sequence 1]
1. 5-Phospho-alpha-D-ribose 1-diphosphate + L-Glutamine => 5-Phosphoribosylamine. 5-Phosphoribosylamine + Diphosphate + L-Glutamate <=> L-Glutamine + 5-Phospho-alpha-D-ribose 1-diphosphate + H2O (R01072, EC 2.4.2.14). Catalysed by amidophosphoribosyltransferase: GS400_02445.
2. 5-Phosphoribosylamine => 5'-Phosphoribosylglycinamide. ATP + 5-Phosphoribosylamine + Glycine <=> ADP + Orthophosphate + 5'-Phosphoribosylglycinamide (R04144, EC 6.3.4.13). Catalysed by phosphoribosylamine---glycine ligase: purD (GS400_02465).
3. 5'-Phosphoribosylglycinamide => 5'-Phosphoribosyl-N-formylglycinamide. 10-Formyltetrahydrofolate + 5'-Phosphoribosylglycinamide <=> Tetrahydrofolate + 5'-Phosphoribosyl-N-formylglycinamide (R04325, EC 2.1.2.2). Catalysed by phosphoribosylglycinamide formyltransferase 1: purN (GS400_02455).
4. 5'-Phosphoribosyl-N-formylglycinamide => 2-(Formamido)-N1-(5'-phosphoribosyl)acetamidine. ATP + 5'-Phosphoribosyl-N-formylglycinamide + L-Glutamine + H2O <=> ADP + Orthophosphate + 2-(Formamido)-N1-(5'-phosphoribosyl)acetamidine + L-Glutamate (R04463, EC 6.3.5.3). Catalysed by phosphoribosylformylglycinamidine synthase subunit PurS: purS (GS400_02430); phosphoribosylformylglycinamidine synthase subunit PurQ / glutaminase: purQ (GS400_02435); phosphoribosylformylglycinamidine synthase subunit PurL: purL (GS400_02440).
5. 2-(Formamido)-N1-(5'-phosphoribosyl)acetamidine => Aminoimidazole ribotide. ATP + 2-(Formamido)-N1-(5'-phosphoribosyl)acetamidine <=> ADP + Orthophosphate + Aminoimidazole ribotide (R04208, EC 6.3.3.1). Catalysed by phosphoribosylformylglycinamidine cyclo-ligase: GS400_02450.
6. Aminoimidazole ribotide => 5-Carboxyamino-1-(5-phospho-D-ribosyl)imidazole. ATP + Aminoimidazole ribotide + HCO3- <=> ADP + Orthophosphate + 5-Carboxyamino-1-(5-phospho-D-ribosyl)imidazole (R07404, EC 6.3.4.18). Catalysed by 5-(carboxyamino)imidazole ribonucleotide synthase: purK (GS400_02420).
7. 5-Carboxyamino-1-(5-phospho-D-ribosyl)imidazole <=> 1-(5-Phospho-D-ribosyl)-5-amino-4-imidazolecarboxylate (R07405, EC 5.4.99.18). Catalysed by 5-(carboxyamino)imidazole ribonucleotide mutase: purE (GS400_02415).
8. 1-(5-Phospho-D-ribosyl)-5-amino-4-imidazolecarboxylate <=> 1-(5'-Phosphoribosyl)-5-amino-4-(N-succinocarboxamide)-imidazole. ATP + 1-(5-Phospho-D-ribosyl)-5-amino-4-imidazolecarboxylate + L-Aspartate <=> ADP + Orthophosphate + 1-(5'-Phosphoribosyl)-5-amino-4-(N-succinocarboxamide)-imidazole (R04591, EC 6.3.2.6). Catalysed by phosphoribosylaminoimidazole-succinocarboxamide synthase: GS400_02425.
9. 1-(5'-Phosphoribosyl)-5-amino-4-(N-succinocarboxamide)-imidazole <=> 1-(5'-Phosphoribosyl)-5-amino-4-imidazolecarboxamide. 1-(5'-Phosphoribosyl)-5-amino-4-(N-succinocarboxamide)-imidazole <=> Fumarate + 1-(5'-Phosphoribosyl)-5-amino-4-imidazolecarboxamide (R04559, EC 4.3.2.2). Catalysed by adenylosuccinate lyase: purB (GS400_02410).
10. 1-(5'-Phosphoribosyl)-5-amino-4-imidazolecarboxamide => 1-(5'-Phosphoribosyl)-5-formamido-4-imidazolecarboxamide. 10-Formyltetrahydrofolate + 1-(5'-Phosphoribosyl)-5-amino-4-imidazolecarboxamide <=> Tetrahydrofolate + 1-(5'-Phosphoribosyl)-5-formamido-4-imidazolecarboxamide (R04560, EC 2.1.2.3). Catalysed by phosphoribosylaminoimidazolecarboxamide formyltransferase / IMP cyclohydrolase: purH (GS400_02460).
11. 1-(5'-Phosphoribosyl)-5-formamido-4-imidazolecarboxamide <=> IMP. IMP + H2O <=> 1-(5'-Phosphoribosyl)-5-formamido-4-imidazolecarboxamide (R01127, EC 3.5.4.10). Catalysed by phosphoribosylaminoimidazolecarboxamide formyltransferase / IMP cyclohydrolase: purH.

[Reaction sequence 2]
1. IMP => Xanthosine 5'-phosphate. IMP + NAD+ + H2O <=> Xanthosine 5'-phosphate + NADH + H+ (R01130, EC 1.1.1.205). Catalysed by IMP dehydrogenase: guaB (GS400_00050).
2. Xanthosine 5'-phosphate => GMP. ATP + Xanthosine 5'-phosphate + Ammonia <=> AMP + Diphosphate + GMP (R01230, EC 6.3.5.2). Catalysed by GMP synthase (glutamine-hydrolysing): guaA (GS400_02355). Alternatively: ATP + Xanthosine 5'-phosphate + L-Glutamine + H2O <=> AMP + Diphosphate + GMP + L-Glutamate (R01231, EC 6.3.5.2). Catalysed by GMP synthase (glutamine-hydrolysing): guaA.
3. GMP <=> GDP. ATP + GMP <=> ADP + GDP (R00332, EC 2.7.4.8). Catalysed by guanylate kinase: GS400_08895.
4. GDP <=> GTP. ATP + GDP <=> ADP + GTP (R00330, EC 2.7.4.6). Catalysed by nucleoside-diphosphate kinase: GS400_10965.

[Reaction sequence 3]
1. IMP => N6-(1,2-Dicarboxyethyl)-AMP. GTP + IMP + L-Aspartate <=> GDP + Orthophosphate + N6-(1,2-Dicarboxyethyl)-AMP (R01135, EC 6.3.4.4). Catalysed by adenylosuccinate synthase: GS400_19860.
2. N6-(1,2-Dicarboxyethyl)-AMP => AMP. N6-(1,2-Dicarboxyethyl)-AMP <=> Fumarate + AMP (R01083, EC 4.3.2.2). Catalysed by adenylosuccinate lyase: purB.
3. AMP <=> ADP. ATP + AMP <=> 2 ADP (R00127, EC 2.7.4.3). Catalysed by adenylate kinase: GS400_00895.
4. ADP <=> ATP. ATP + NDP <=> ADP + Nucleoside triphosphate (R00331, EC 2.7.4.6). Catalysed by nucleoside-diphosphate kinase: GS400_10965.

[Reaction sequence 4]
1. ADP => dADP. dADP + Thioredoxin disulfide + H2O <=> Thioredoxin + ADP (R02017, EC 1.17.4.1). Catalysed by ribonucleoside-diphosphate reductase alpha chain: GS400_01825, GS400_13250; ribonucleoside-diphosphate reductase beta chain: GS400_01820.
2. dADP <=> dATP. ATP + dADP <=> ADP + dATP (R01137, EC 2.7.4.6). Catalysed by nucleoside-diphosphate kinase: GS400_10965.
3. New starting compound: GDP => dGDP. dGDP + Thioredoxin disulfide + H2O <=> GDP + Thioredoxin (R02019, EC 1.17.4.1). Catalysed by ribonucleoside-diphosphate reductase alpha chain: GS400_01825, GS400_13250; ribonucleoside-diphosphate reductase beta chain: GS400_01820.
4. dGDP <=> dGTP. ATP + dGDP <=> ADP + dGTP (R01857, EC 2.7.4.6). Catalysed by nucleoside-diphosphate kinase: GS400_10965.
5. New starting compound: CDP => dCDP. dCDP + Thioredoxin disulfide + H2O <=> Thioredoxin + CDP (R02024, EC 1.17.4.1). Catalysed by ribonucleoside-diphosphate reductase alpha chain: GS400_01825, GS400_13250; ribonucleoside-diphosphate reductase beta chain: GS400_01820.
6. dCDP => dCTP. ATP + dCDP <=> ADP + dCTP (R02326, EC 2.7.4.6). Catalysed by nucleoside-diphosphate kinase: GS400_10965.
7. New starting compound: UDP => dUDP. dUDP + Thioredoxin disulfide + H2O <=> Thioredoxin + UDP (R02018, EC 1.17.4.1). Catalysed by ribonucleoside-diphosphate reductase alpha chain: GS400_01825, GS400_13250; ribonucleoside-diphosphate reductase beta chain: GS400_01820.
8. dUDP => dUTP. ATP + dUDP <=> ADP + dUTP (R02331, EC 2.7.4.6). Catalysed by nucleoside-diphosphate kinase: GS400_10965.

[Reaction sequence 5 (genes listed for only part of it)]
1. AMP => IMP. Reaction R00181. No gene is listed for this step.
2. IMP => Inosine. IMP + H2O <=> Inosine + Orthophosphate (R01126, EC 3.1.3.5). Catalysed by 5'-nucleotidase: GS400_05415; 5'-nucleotidase / UDP-sugar diphosphatase: GS400_18575.
3. From the substrate of step 1: AMP => Adenosine. AMP + H2O <=> Adenosine + Orthophosphate (R00183, EC 3.1.3.5). Catalysed by 5'-nucleotidase: GS400_05415; 5'-nucleotidase / UDP-sugar diphosphatase: GS400_18575.
4. Adenosine => Inosine. Adenosine + H2O <=> Inosine + Ammonia (R01560, EC 3.5.4.4). Catalysed by purine-nucleoside/S-methyl-5'-thioadenosine phosphorylase / adenosine deaminase: pgeF (GS400_08770).
5. Inosine <=> Hypoxanthine. Inosine + Orthophosphate <=> Hypoxanthine + alpha-D-Ribose 1-phosphate (R01863, EC 2.4.2.1). Catalysed by purine-nucleoside phosphorylase: GS400_11355; purine-nucleoside phosphorylase: deoD (GS400_15845); purine-nucleoside/S-methyl-5'-thioadenosine phosphorylase / adenosine deaminase: pgeF.
6. Hypoxanthine => Xanthine. Reaction R01768 or R01769. No gene is listed for this step.
7. Xanthine => Urate. Reaction R02103 or R02107. No gene is listed for this step.

[Reaction sequence 6 (genes listed for only part of it)]
1. GMP => Guanosine. GMP + H2O <=> Guanosine + Orthophosphate (R01227, EC 3.1.3.5). Catalysed by 5'-nucleotidase: GS400_05415; 5'-nucleotidase / UDP-sugar diphosphatase: GS400_18575.
2. Guanosine <=> Guanine. Guanosine + Orthophosphate <=> Guanine + alpha-D-Ribose 1-phosphate (R02147, EC 2.4.2.1). Catalysed by purine-nucleoside phosphorylase: GS400_11355; purine-nucleoside phosphorylase: deoD; purine-nucleoside/S-methyl-5'-thioadenosine phosphorylase / adenosine deaminase: pgeF.
3. Guanine => Xanthine. Guanine + H2O <=> Xanthine + Ammonia (R01676, EC 3.5.4.3). Catalysed by guanine deaminase: GS400_02780.
4. Xanthine => Urate. Reaction R02103 or R02107. No gene is listed for this step.

[Further reactions]
  D-Ribose 5-phosphate => 5-Phospho-alpha-D-ribose 1-diphosphate. ATP + D-Ribose 5-phosphate <=> AMP + 5-Phospho-alpha-D-ribose 1-diphosphate (R01049, EC 2.7.6.1). Catalysed by ribose-phosphate pyrophosphokinase: GS400_00365, GS400_06420.
  1-(5'-Phosphoribosyl)-5-amino-4-imidazolecarboxamide <=> 5-Amino-4-imidazolecarboxyamide. 1-(5'-Phosphoribosyl)-5-amino-4-imidazolecarboxamide + Diphosphate <=> 5-Amino-4-imidazolecarboxyamide + 5-Phospho-alpha-D-ribose 1-diphosphate (R04378, EC 2.4.2.7). Catalysed by adenine phosphoribosyltransferase: GS400_14210.
  Adenine => Hypoxanthine. Adenine + H2O <=> Hypoxanthine + Ammonia (R01244, EC 3.5.4.2). Catalysed by adenine deaminase: GS400_02475, ade (GS400_07030).
  Hypoxanthine => IMP. IMP + Diphosphate <=> Hypoxanthine + 5-Phospho-alpha-D-ribose 1-diphosphate (R01132, EC 2.4.2.8). Catalysed by hypoxanthine phosphoribosyltransferase: hpt (GS400_00495).
  Adenine <=> Deoxyadenosine. Deoxyadenosine + Orthophosphate <=> Adenine + 2-Deoxy-D-ribose 1-phosphate (R02557, EC 2.4.2.1). Catalysed by purine-nucleoside phosphorylase: GS400_11355; purine-nucleoside phosphorylase: deoD.
  Deoxyadenosine => dAMP. ATP + Deoxyadenosine <=> ADP + dAMP (R02089, EC 2.7.1.76). Catalysed by deoxyadenosine/deoxycytidine kinase: GS400_00095.
  dAMP <=> dADP. ATP + dAMP <=> ADP + dADP (R01547, EC 2.7.4.3). Catalysed by adenylate kinase: GS400_00895.
  dAMP <=> Deoxyadenosine. dAMP + H2O <=> Deoxyadenosine + Orthophosphate (R02088, EC 3.1.3.5). Catalysed by 5'-nucleotidase: GS400_05415; 5'-nucleotidase / UDP-sugar diphosphatase: GS400_18575.
  Deoxyinosine <=> Hypoxanthine. Deoxyinosine + Orthophosphate <=> Hypoxanthine + 2-Deoxy-D-ribose 1-phosphate (R02748, EC 2.4.2.1). Catalysed by purine-nucleoside phosphorylase: GS400_11355; purine-nucleoside phosphorylase: deoD.
  AMP <=> Adenine. AMP + Diphosphate <=> Adenine + 5-Phospho-alpha-D-ribose 1-diphosphate (R00190, EC 2.4.2.7). Catalysed by adenine phosphoribosyltransferase: GS400_14210.
  Inosine => Hypoxanthine. Inosine + H2O <=> Hypoxanthine + D-Ribose (R01770, EC 3.2.2.1). Catalysed by purine nucleosidase: GS400_09900.
  Adenosine => Adenine. Adenosine + H2O <=> Adenine + D-Ribose (R01245, EC 3.2.2.1). Catalysed by purine nucleosidase: GS400_09900.
  Adenosine <=> Adenine. Adenosine + Orthophosphate <=> Adenine + alpha-D-Ribose 1-phosphate (R01561, EC 2.4.2.1). Catalysed by purine-nucleoside phosphorylase: GS400_11355; purine-nucleoside phosphorylase: deoD; purine-nucleoside/S-methyl-5'-thioadenosine phosphorylase / adenosine deaminase: pgeF.
  Xanthine => Xanthosine 5'-phosphate. Xanthosine 5'-phosphate + Diphosphate <=> Xanthine + 5-Phospho-alpha-D-ribose 1-diphosphate (R02142, EC 2.4.2.22, 2.4.2.8). Catalysed by hypoxanthine phosphoribosyltransferase: hpt; xanthine phosphoribosyltransferase: GS400_15750.
  Xanthosine 5'-phosphate => Xanthosine. Xanthosine 5'-phosphate + H2O <=> Xanthosine + Orthophosphate (R02719, EC 3.1.3.5). Catalysed by 5'-nucleotidase: GS400_05415; 5'-nucleotidase / UDP-sugar diphosphatase: GS400_18575.
  Xanthosine => Xanthine. Xanthosine + H2O <=> Xanthine + D-Ribose (R02143, EC 3.2.2.1). Catalysed by purine nucleosidase: GS400_09900.
  Xanthosine <=> Xanthine. Xanthosine + Orthophosphate <=> Xanthine + alpha-D-Ribose 1-phosphate (R02297, EC 2.4.2.1). Catalysed by purine-nucleoside phosphorylase: GS400_11355; purine-nucleoside phosphorylase: deoD.
  GMP => IMP. IMP + Ammonia + NADP+ <=> GMP + NADPH + H+ (R01134, EC 1.7.1.7). Catalysed by GMP reductase: guaC (GS400_12235).
  Guanosine => Guanine. Guanosine + H2O <=> Guanine + D-Ribose (R01677, EC 3.2.2.1). Catalysed by purine nucleosidase: GS400_09900.
  Guanine => GMP. GMP + Diphosphate <=> Guanine + 5-Phospho-alpha-D-ribose 1-diphosphate (R01229, EC 2.4.2.22, 2.4.2.8). Catalysed by hypoxanthine phosphoribosyltransferase: hpt; xanthine phosphoribosyltransferase: GS400_15750.
  dGTP => dGMP. dGTP + H2O <=> dGMP + Diphosphate (R01855, EC 3.6.1.-). Catalysed by XTP/dITP diphosphohydrolase: GS400_14605.
  dGMP <=> Deoxyguanosine. dGMP + H2O <=> Deoxyguanosine + Orthophosphate (R01968, EC 3.1.3.5). Catalysed by 5'-nucleotidase: GS400_05415; 5'-nucleotidase / UDP-sugar diphosphatase: GS400_18575.
  Deoxyguanosine <=> dGMP. ATP + Deoxyguanosine <=> ADP + dGMP (R01967, EC 2.7.1.113). Catalysed by deoxyguanosine kinase: GS400_00100.
  dGMP <=> dGDP. ATP + dGMP <=> ADP + dGDP (R02090, EC 2.7.4.8). Catalysed by guanylate kinase: GS400_08895.
  N6-Succino-2-amino-2'-deoxyadenylate => dZMP. N6-Succino-2-amino-2'-deoxyadenylate <=> dZMP + Fumarate (R12851, EC 4.3.2.2). Catalysed by adenylosuccinate lyase: purB.
  dZMP => dZDP. dZMP + ATP <=> dZDP + ADP (R12852, EC 2.7.4.8). Catalysed by guanylate kinase: GS400_08895.
  dZDP => dZTP. dZDP + ATP <=> dZTP + ADP (R12853, EC 2.7.4.6). Catalysed by nucleoside-diphosphate kinase: GS400_10965.
  Deoxyguanosine <=> Guanine. Deoxyguanosine + Orthophosphate <=> Guanine + 2-Deoxy-D-ribose 1-phosphate (R01969, EC 2.4.2.1). Catalysed by purine-nucleoside phosphorylase: GS400_11355; purine-nucleoside phosphorylase: deoD.
  GTP => Guanosine 3'-diphosphate 5'-triphosphate. ATP + GTP <=> AMP + Guanosine 3'-diphosphate 5'-triphosphate (R00429, EC 2.7.6.5). Catalysed by GTP diphosphokinase / guanosine-3',5'-bis(diphosphate) 3'-diphosphatase: GS400_14205; GTP pyrophosphokinase: GS400_05235.
  Guanosine 3'-diphosphate 5'-triphosphate <=> Guanosine 3',5'-bis(diphosphate). Guanosine 3'-diphosphate 5'-triphosphate + H2O <=> Guanosine 3',5'-bis(diphosphate) + Orthophosphate (R03409, EC 3.6.1.11, 3.6.1.40). Catalysed by exopolyphosphatase / guanosine-5'-triphosphate,3'-diphosphate pyrophosphatase: ppx (GS400_03645).
  Guanosine 3',5'-bis(diphosphate) <=> GDP. Guanosine 3',5'-bis(diphosphate) + H2O <=> GDP + Diphosphate (R00336, EC 3.1.7.2). Catalysed by GTP diphosphokinase / guanosine-3',5'-bis(diphosphate) 3'-diphosphatase: GS400_14205.
  ITP => IDP. ITP + H2O <=> IDP + Orthophosphate (R00719, EC 3.6.1.73). Catalysed by inosine/xanthosine triphosphatase: GS400_15280.
  IDP <=> ITP. ATP + IDP <=> ADP + ITP (R00722, EC 2.7.4.6). Catalysed by nucleoside-diphosphate kinase: GS400_10965.
  ITP => IMP. ITP + H2O <=> IMP + Diphosphate (R00720, EC 3.6.1.66). Catalysed by XTP/dITP diphosphohydrolase: GS400_14605.
  ADP-ribose => D-Ribose 5-phosphate. ADP-ribose + H2O <=> AMP + D-Ribose 5-phosphate (R01054, EC 3.6.1.13, 3.6.1.-). Catalysed by ADP-ribose diphosphatase: GS400_11395.
  alpha-D-Ribose 1-phosphate <=> D-Ribose 5-phosphate (R01057, EC 5.4.2.2, 5.4.2.7). Catalysed by phosphoglucomutase: GS400_18855; phosphopentomutase: deoB (GS400_11360).
  XTP => Xanthosine 5'-phosphate. XTP + H2O <=> Xanthosine 5'-phosphate + Diphosphate (R02720, EC 3.6.1.66). Catalysed by XTP/dITP diphosphohydrolase: GS400_14605.
  dIDP <=> dITP. ATP + dIDP <=> ADP + dITP (R03530, EC 2.7.4.6). Catalysed by nucleoside-diphosphate kinase: GS400_10965.
  dITP => 2'-Deoxyinosine 5'-phosphate. dITP + H2O <=> 2'-Deoxyinosine 5'-phosphate + Diphosphate (R03531, EC 3.6.1.66). Catalysed by XTP/dITP diphosphohydrolase: GS400_14605.
  2',3'-Cyclic AMP => 3'-AMP. 2',3'-Cyclic AMP + H2O <=> 3'-AMP (R03537, EC 3.1.4.16). Catalysed by 2',3'-cyclic-nucleotide 2'-phosphodiesterase / 3'-nucleotidase: GS400_04280; 2',3'-cyclic-nucleotide 2'-phosphodiesterase: GS400_09565.
  3'-AMP => Adenosine. 3'-AMP + H2O <=> Adenosine + Orthophosphate (R01562, EC 3.1.3.6). Catalysed by 2',3'-cyclic-nucleotide 2'-phosphodiesterase / 3'-nucleotidase: GS400_04280.
  2',3'-Cyclic GMP => Guanosine 3'-phosphate. 2',3'-Cyclic GMP + H2O <=> Guanosine 3'-phosphate (R05135, EC 3.1.4.16). Catalysed by 2',3'-cyclic-nucleotide 2'-phosphodiesterase / 3'-nucleotidase: GS400_04280; 2',3'-cyclic-nucleotide 2'-phosphodiesterase: GS400_09565.
  Guanosine 3'-phosphate => Guanosine. Guanosine 3'-phosphate + H2O <=> Guanosine + Orthophosphate (R02148, EC 3.1.3.6). Catalysed by 2',3'-cyclic-nucleotide 2'-phosphodiesterase / 3'-nucleotidase: GS400_04280.
  Sulfate => Adenylyl sulfate. ATP + Sulfate <=> Diphosphate + Adenylyl sulfate (R00529, EC 2.7.7.4). Catalysed by sulfate adenylyltransferase: sat (GS400_05995).
  Adenylyl sulfate => 3'-Phosphoadenylyl sulfate. ATP + Adenylyl sulfate <=> ADP + 3'-Phosphoadenylyl sulfate (R00509, EC 2.7.1.25). Catalysed by adenylylsulfate kinase: cysC (GS400_06005).

[Other genes on the map]
  GS400_05460: hydantoinase/carbamoylase family amidase
  GS400_16015: bifunctional metallophosphatase/5'-nucleotidase

This pathway is Purine metabolism - Pontibacillus sp. HMF3514.
KEGG pathway pof00230
Class: Metabolism > Nucleotide metabolism

[Modules complete in this genome]
  De novo purine biosynthesis, PRPP + glutamine => IMP (M00048)
  Adenine ribonucleotide biosynthesis, IMP => ADP,ATP (M00049)
  Guanine ribonucleotide biosynthesis, IMP => GDP,GTP (M00050)
  Deoxyribonucleotide biosynthesis, ADP/GDP/CDP/UDP => dATP/dGTP/dCTP/dUTP (M00053)
  PRPP biosynthesis, ribose-5P => PRPP (M00005)
